Methionine and cysteine metabolism in Blautia hansenii VPI C7 24 DSM 20583
Subsystem of AGORA2 Blautia hansenii VPI C7 24 DSM 20583, a genome-scale metabolic model of Blautia hansenii VPI C7 24 DSM 20583, version 2.01. It holds 14 reactions and 20 genes.

reaction | equation | compartment | EC | gene rule | PMID
S-adenosylhomocysteine nucleosidase reversible | S-Adenosyl-L-homocysteine + H2O ⇌ Adenine + S-Ribosyl-L-homocysteine | cytosol | 3.2.2.9 | 537007.6.peg.2432 | -
S-ribosylhomocysteine cleavage enzyme | S-Ribosyl-L-homocysteine → 4,5-dihydroxy-2,3-pentanedione + L-homocysteine | cytosol | 4.4.1.21 | 537007.6.peg.2572 | -
O-Acetyl-L-homoserine acetate-lyase | O-Acetyl-L-homoserine + Reduced thioredoxin + thiosulfate(2-) ⇌ Acetate + H+ + L-homocysteine + Sulfite + Oxidized thioredoxin | cytosol | 2.5.1.49 | 537007.6.peg.2038 or (537007.6.peg.704 and 537007.6.peg.705 and 537007.6.peg.706) | -
cysteine synthase (Thiosulfate) | O-Acetyl-L-serine + Reduced thioredoxin + thiosulfate(2-) ⇌ Acetate + L-cysteine + H+ + Sulfite + Oxidized thioredoxin | cytosol | 2.5.1.47 | 537007.6.peg.2480 | -
Cystathionine Beta-Synthase | L-homocysteine + L-serine → L-cystathionine + H2O | cytosol | 4.2.1.22 | 537007.6.2480_5.peg | -
cystathionine b-lyase | L-cystathionine + H2O → L-homocysteine + Ammonium + Pyruvate | cytosol | 4.4.1.8 | 537007.6.1697_12.peg | -
Methionine Synthase | 5-Methyltetrahydrofolate + L-homocysteine → H+ + L-methionine + 5,6,7,8-Tetrahydrofolate | cytosol | 2.1.1.13 | 537007.6.2275.peg | -
Methionine Adenosyltransferase | ATP + H2O + L-methionine → S-Adenosyl-L-methionine + phosphate + Diphosphate | cytosol | 2.5.1.6 | 537007.6.peg.2291 | -
O-acetylhomoserine (thiol)-lyase | O-Acetyl-L-homoserine + Hydrogen sulfide → Acetate + H+ + L-homocysteine | cytosol | 2.5.1.49 | 537007.6.2038.peg or 537007.6.704.peg or 537007.6.705.peg or 537007.6.706.peg | -
homoserine O-succinyltransferase | L-homoserine + Succinyl-CoA → CoA + O-Succinyl-L-homoserine | cytosol | 2.3.1.46 | 537007.6.911.peg | -
O-succinylhomoserine lyase (H2S), irreversible | Hydrogen sulfide + O-Succinyl-L-homoserine → H+ + L-homocysteine + Succinate | cytosol | 4.2.99.9 | 537007.6.peg.2038 or (537007.6.peg.704 and 537007.6.peg.705 and 537007.6.peg.706) | -
Serine acetyltransferase (EC 2.3.1.30) | Acetyl-CoA + L-serine → O-Acetyl-L-serine + CoA | cytosol | 2.3.1.30 | 537007.6.1814_4.peg or 537007.6.2579_1.peg | -
cysteine synthase | O-Acetyl-L-serine + Hydrogen sulfide → Acetate + L-cysteine + H+ | cytosol | 2.5.1.47 | 537007.6.2480_5.peg | -
L-Serine Ammonia-Lyase Ec:4.3.1.17 | L-serine → Ammonium + Pyruvate | cytosol | 4.3.1.17 | 537007.6.peg.1383 and 537007.6.peg.1384 | -

Genes: 537007.6.peg.2432, 537007.6.2038.peg, 537007.6.704.peg, 537007.6.705.peg, 537007.6.706.peg, 537007.6.peg.2038, 537007.6.peg.704, 537007.6.peg.705, 537007.6.peg.706, 537007.6.2480_5.peg, 537007.6.peg.2480, 537007.6.1697_12.peg, 537007.6.911.peg, 537007.6.peg.2291, 537007.6.2275.peg, 537007.6.peg.2572, 537007.6.1814_4.peg, 537007.6.2579_1.peg, 537007.6.peg.1383, 537007.6.peg.1384